L-tryptophan biosynthesis in Sandaracinobacteroides saxicola

Class: Amino-acid biosynthesis. Proteins placed by automatic annotation (unreviewed entries).

Sub-pathway: L-tryptophan from chorismate
Step 2 of 5: anthranilate phosphoribosyltransferase (EC 2.4.2.18). Genes: trpD (H3309_03950, A0A7G5IJW1)
  N-(5-phospho-beta-D-ribosyl)anthranilate + diphosphate = 5-phospho-alpha-D-ribose 1-diphosphate + anthranilate [RHEA:11768]
Step 3 of 5: phosphoribosylanthranilate isomerase (EC 5.3.1.24). Genes: trpF (H3309_15435, A0A7G5IH33)
  N-(5-phospho-beta-D-ribosyl)anthranilate = 1-(2-carboxyphenylamino)-1-deoxy-D-ribulose 5-phosphate [RHEA:21540]
Step 4 of 5: indole-3-glycerol-phosphate synthase (EC 4.1.1.48). Genes: trpC (H3309_10200, A0A7G5IEI1)
  1-(2-carboxyphenylamino)-1-deoxy-D-ribulose 5-phosphate + H(+) = (1S,2R)-1-C-(indol-3-yl)glycerol 3-phosphate + CO2 + H2O [RHEA:23476]
Step 5 of 5: tryptophan synthase (EC 4.2.1.20). Genes: trpA (H3309_15425, A0A7G5IH31), trpB (H3309_15430, A0A7G5IH32)
  (1S,2R)-1-C-(indol-3-yl)glycerol 3-phosphate + L-serine = D-glyceraldehyde 3-phosphate + L-tryptophan + H2O [RHEA:10532]
